MapMan bin: Protein homeostasis > ubiquitin-proteasome system > ubiquitin-fold protein conjugation > ubiquitin conjugation (ubiquitylation) > ubiquitin-ligase E3 activities > RING-domain E3 ligase activities > E3 ubiquitin ligase (SNIPER)
Species: Coffea canephora
Database: MapMan bin assignment (PLAZA 5.0)
Identifier: 19.2.2.1.4.3.9
Parent bin: Protein homeostasis > ubiquitin-proteasome system > ubiquitin-fold protein conjugation > ubiquitin conjugation (ubiquitylation) > ubiquitin-ligase E3 activities > RING-domain E3 ligase activities

Genes assigned to this bin (3):
- Cc00_g30280
- Cc07_g03450
- Cc11_g12900
